Murein Recycling in Bizionia argentinensis JUB59
Subsystem of EMBL GEMs Bizionia argentinensis JUB59, a genome-scale metabolic model of Bizionia argentinensis JUB59. It holds 30 reactions and 15 genes.
The model file names no subsystems; reactions are grouped by the subsystem or pathway that their identifiers have in BiGG, VMH, KEGG or MetaCyc, so a group may be only a fragment of its pathway.

1. D-alanine-D-alanine dipeptidase, EC 3.4.13.22
   D-Alanyl-D-alanine + H2O → 2 D-Alanine  (cytosol)
   Genes: WP_008638914.1

2. L-alanyl-gamma-L-glutamate peptidase, EC 3.4.13.18
   L-alanine-L-glutamate + H2O → L-Alanine + L-Glutamate  (cytosol)
   Genes: WP_008635350.1

3. Murein D,D-endopeptidase (murein4px4px4p) (periplasm)
   H2O + Three disacharide linked murein units (tetrapeptide crosslinked tetrapeptide (A2pm->D-ala) & tetrapeptide corsslinked tetrapeptide (A2pm->D-ala)) (middle of chain) → Three disacharide linked murein units (tetrapeptide crosslinked tetrapeptide (A2pm->D-ala), one uncrosslinked tetrapaptide) (middle of chain)  (periplasm)

4. Murein lytic transglycosylase (murein4px4p4p) (periplasm)
   Three disacharide linked murein units (tetrapeptide crosslinked tetrapeptide (A2pm->D-ala), one uncrosslinked tetrapaptide) (middle of chain) → N-Acetyl-D-glucosamine(anhydrous)N-Acetylmuramyl-tetrapeptide + Two disacharide linked murein units, tetrapeptide corsslinked tetrapeptide (A2pm->D-ala) (middle of chain)  (periplasm)
   Genes: WP_008637695.1

5. N-Acetyl-D-glucosamine(anhydrous)N-Acetylmuramyl-tetrapeptide amidase (periplasm)
   N-Acetyl-D-glucosamine(anhydrous)N-Acetylmuramyl-tetrapeptide + H2O → L-alanine-D-glutamate-meso-2,6-diaminoheptanedioate-D-alanine + N-Acetyl-D-glucosamine(anhydrous)N-Acetylmuramic acid  (periplasm)
   Genes: WP_008634800.1

6. Tetrapeptide (LalaDgluMdapDala) transport via ABC system (periplasm)
   ATP [cytosol] + H2O [cytosol] + L-alanine-D-glutamate-meso-2,6-diaminoheptanedioate-D-alanine [periplasm] → L-alanine-D-glutamate-meso-2,6-diaminoheptanedioate-D-alanine [cytosol] + ADP [cytosol] + H+ [cytosol] + Phosphate [cytosol]

7. Tetrapeptide L,D-carboxypeptidase
   L-alanine-D-glutamate-meso-2,6-diaminoheptanedioate-D-alanine + H2O → L-alanine-D-glutamate-meso-2,6-diaminoheptanedioate + D-Alanine  (cytosol)
   Genes: WP_008636596.1

8. UDP-N-acetylmuramate:L-alanyl-gamma-D-glutamyl-meso-diaminopimelate ligase
   L-alanine-D-glutamate-meso-2,6-diaminoheptanedioate + ATP + UDP-N-acetylmuramate → ADP + H+ + Phosphate + UDP-N-acetylmuramoyl-L-alanyl-D-gamma-glutamyl-meso-2,6-diaminopimelate  (cytosol)
   Genes: WP_008635986.1

9. UDP-N-acetylmuramate:L-alanyl-gamma-D-glutamyl-meso-diaminopimelate-D-alanine ligase
   L-alanine-D-glutamate-meso-2,6-diaminoheptanedioate-D-alanine + ATP + UDP-N-acetylmuramate → ADP + H+ + Phosphate + UDP-N-acetylmuramoyl-L-alanyl-D-gamma-glutamyl-meso-2,6-diaminopimelate-D-alanine  (cytosol)
   Genes: WP_008635986.1

10. UDP-N-acetylmuramoyl-L-alanyl-D-gamma-glutamyl-meso-2,6-diaminopimelate-D-alanine L,D-carboxypeptidase
   H2O + UDP-N-acetylmuramoyl-L-alanyl-D-gamma-glutamyl-meso-2,6-diaminopimelate-D-alanine → D-Alanine + UDP-N-acetylmuramoyl-L-alanyl-D-gamma-glutamyl-meso-2,6-diaminopimelate  (cytosol)
   Genes: WP_008636596.1

11. GlcNAc-anhMurNAc tetrapeptide transport in via proton symport (periplasm)
   N-Acetyl-D-glucosamine(anhydrous)N-Acetylmuramyl-tetrapeptide [periplasm] + H+ [periplasm] → N-Acetyl-D-glucosamine(anhydrous)N-Acetylmuramyl-tetrapeptide [cytosol] + H+ [cytosol]

12. N-Acetyl-D-glucosamine(anhydrous)N-Acetylmuramyl-tetrapeptide amidase
   N-Acetyl-D-glucosamine(anhydrous)N-Acetylmuramyl-tetrapeptide + H2O → L-alanine-D-glutamate-meso-2,6-diaminoheptanedioate-D-alanine + N-Acetyl-D-glucosamine(anhydrous)N-Acetylmuramic acid  (cytosol)
   Genes: WP_008634800.1

13. N-Acetyl-D-glucosamine(anhydrous)N-Acetylmuramyl beta -1,4-N-acetylglucosaminidase
   N-Acetyl-D-glucosamine(anhydrous)N-Acetylmuramic acid + H2O → N-Acetyl-D-glucosamine + 1,6-anhydrous-N-Acetylmuramate  (cytosol)
   Genes: WP_008634768.1

14. N-acetylglucosamine kinase, EC 2.7.1.59
   N-Acetyl-D-glucosamine + ATP → N-Acetyl-D-glucosamine 6-phosphate + ADP + H+  (cytosol)

15. 1,6-anhydrous-N-Acetylmuramate kinase
   1,6-anhydrous-N-Acetylmuramate + ATP + H2O → N-acetylmuramate 6-phosphate + ADP + H+  (cytosol)
   Genes: WP_008639114.1

16. N-Acetyl-D-glucosamine(anhydrous)N-Acetylmuramyl-tetrapeptide L,D-carboxypeptidase
   N-Acetyl-D-glucosamine(anhydrous)N-Acetylmuramyl-tetrapeptide + H2O → D-Alanine + N-Acetyl-D-glucosamine(anhydrous)N-Acetylmuramyl-tripeptide  (cytosol)
   Genes: WP_008636596.1

17. N-Acetyl-D-glucosamine(anhydrous)N-Acetylmuramyl-tripeptide amidase
   N-Acetyl-D-glucosamine(anhydrous)N-Acetylmuramyl-tripeptide + H2O → L-alanine-D-glutamate-meso-2,6-diaminoheptanedioate + N-Acetyl-D-glucosamine(anhydrous)N-Acetylmuramic acid  (cytosol)
   Genes: WP_008634800.1

18. N-Acetyl-D-glucosamine(anhydrous)N-Acetylmuramyl-tripeptide beta -1,4-N-acetylglucosaminidase
   N-Acetyl-D-glucosamine(anhydrous)N-Acetylmuramyl-tripeptide + H2O → N-Acetyl-D-glucosamine + 1,6-anhydrous-N-Acetylmuramyl-tripeptide  (cytosol)
   Genes: WP_008634768.1

19. Anhydrous-N-Acetylmuramyl-tripeptide amidase
   1,6-anhydrous-N-Acetylmuramyl-tripeptide + H2O → L-alanine-D-glutamate-meso-2,6-diaminoheptanedioate + 1,6-anhydrous-N-Acetylmuramate  (cytosol)
   Genes: WP_008634800.1

20. N-Acetyl-D-glucosamine(anhydrous)N-Acetylmuramyl-tetrapeptide beta -1,4-N-acetylglucosaminidase
   N-Acetyl-D-glucosamine(anhydrous)N-Acetylmuramyl-tetrapeptide + H2O → N-Acetyl-D-glucosamine + 1,6-anhydrous-N-Acetylmuramyl-tetrapeptide  (cytosol)
   Genes: WP_008634768.1

21. Anhydrous-N-Acetylmuramyl-tetrapeptide amidase
   1,6-anhydrous-N-Acetylmuramyl-tetrapeptide + H2O → L-alanine-D-glutamate-meso-2,6-diaminoheptanedioate-D-alanine + 1,6-anhydrous-N-Acetylmuramate  (cytosol)
   Genes: WP_008634800.1

22. Anhydrous-N-Acetylmuramyl-tetrapeptide L,D-carboxypeptidase
   1,6-anhydrous-N-Acetylmuramyl-tetrapeptide + H2O → D-Alanine + 1,6-anhydrous-N-Acetylmuramyl-tripeptide  (cytosol)
   Genes: WP_008636596.1

23. Murein D,D-endopeptidase (murein4px4p) (periplasm)
   H2O + Two disacharide linked murein units, tetrapeptide corsslinked tetrapeptide (A2pm->D-ala) (middle of chain) → Two linked disacharide tetrapeptide murein units (uncrosslinked, middle of chain)  (periplasm)

24. Murein lytic transglycosylase (murein4p4p) (periplasm)
   Two linked disacharide tetrapeptide murein units (uncrosslinked, middle of chain) → 2 N-Acetyl-D-glucosamine(anhydrous)N-Acetylmuramyl-tetrapeptide  (periplasm)
   Genes: WP_008637695.1

25. Murein L,D-endopeptidase (murein3px3p) (periplasm)
   H2O + Two disacharide linked murein units, tripeptide crosslinked tripeptide (A2pm->A2pm) (middle of chain) → Two linked disacharide tripeptide murein units (uncrosslinked, middle of chain)  (periplasm)
   Genes: WP_008634871.1 or WP_008637946.1 or WP_008637971.1 or WP_008639073.1 or WP_008639506.1 or WP_008639820.1 or WP_040288055.1

26. Murein lytic transglycosylase (murein3p3p) (periplasm)
   Two linked disacharide tripeptide murein units (uncrosslinked, middle of chain) → 2 N-Acetyl-D-glucosamine(anhydrous)N-Acetylmuramyl-tripeptide  (periplasm)
   Genes: WP_008637695.1

27. N-Acetyl-D-glucosamine(anhydrous)N-Acetylmuramyl-tripeptide amidase (periplasm)
   N-Acetyl-D-glucosamine(anhydrous)N-Acetylmuramyl-tripeptide + H2O → L-alanine-D-glutamate-meso-2,6-diaminoheptanedioate + N-Acetyl-D-glucosamine(anhydrous)N-Acetylmuramic acid  (periplasm)
   Genes: WP_008634800.1

28. Tripeptide (LalaDgluMdap) transport via ABC system (periplasm)
   ATP [cytosol] + H2O [cytosol] + L-alanine-D-glutamate-meso-2,6-diaminoheptanedioate [periplasm] → L-alanine-D-glutamate-meso-2,6-diaminoheptanedioate [cytosol] + ADP [cytosol] + H+ [cytosol] + Phosphate [cytosol]

29. Murein L,D-endopeptidase (murein5px3p) (periplasm)
   H2O + Two disacharide linked murein units, pentapeptide corsslinked tripeptide (A2pm->A2pm) (middle of chain) → Two linked disacharide pentapeptide and tripeptide murein units (uncrosslinked, middle of chain)  (periplasm)
   Genes: WP_008634871.1 or WP_008637946.1 or WP_008637971.1 or WP_008639073.1 or WP_008639506.1 or WP_008639820.1 or WP_040288055.1

30. Murein lytic transglycosylase (murein4p3p) (periplasm)
   Two linked disacharide tetrapeptide and tripeptide murein units (uncrosslinked, middle of chain) → N-Acetyl-D-glucosamine(anhydrous)N-Acetylmuramyl-tripeptide + N-Acetyl-D-glucosamine(anhydrous)N-Acetylmuramyl-tetrapeptide  (periplasm)
   Genes: WP_008637695.1

Genes: WP_008636596.1, WP_008634800.1, WP_008634768.1, WP_008638914.1, WP_008639114.1, WP_008635350.1, WP_008634871.1, WP_008637946.1, WP_008637971.1, WP_008639073.1, WP_008639506.1, WP_008639820.1, WP_040288055.1, WP_008637695.1, WP_008635986.1